Dopamine biosynthesis in Lonchura striata

Class: Catecholamine biosynthesis. Proteins placed by automatic annotation (unreviewed entries).

Other members. Genes: TH (RLOC_00010946, A0A218UT31)
